Proximal tubule bicarbonate reclamation - Vulpes vulpes (red fox)
KEGG pathway vvp04964
Organism: Vulpes vulpes (red fox) (Eukaryotes > Animals > Mammals > Carnivora)
Derived from the reference map by orthology, which does not show that the pathway is active here.
Class: Organismal Systems > Excretory system

[Genes]
- MDH1 (112915291): malate dehydrogenase, cytoplasmic [K00025; EC 1.1.1.37]
- 112910728: LOW QUALITY PROTEIN: glutamate dehydrogenase 1, mitochondrial-like [K00261; EC 1.4.1.3]
- GLUD1 (112925258): glutamate dehydrogenase 1, mitochondrial [K00261; EC 1.4.1.3]
- GLS2 (112922375): glutaminase liver isoform, mitochondrial isoform X1 [K01425; EC 3.5.1.2]
- GLS (112922924): glutaminase kidney isoform, mitochondrial [K01425; EC 3.5.1.2]
- FXYD2 (112920357): sodium/potassium-transporting ATPase subunit gamma isoform X1 [K01538]
- 112910077: sodium/potassium-transporting ATPase subunit alpha-2 [K01539; EC 7.2.2.13]
- 112910081: sodium/potassium-transporting ATPase subunit alpha-4 [K01539; EC 7.2.2.13]
- ATP1A1 (112916773): sodium/potassium-transporting ATPase subunit alpha-1 [K01539; EC 7.2.2.13]
- ATP1A3 (112931443): sodium/potassium-transporting ATPase subunit alpha-3 [K01539; EC 7.2.2.13]
- ATP1B1 (112923490): sodium/potassium-transporting ATPase subunit beta-1 [K01540]
- ATP1B2 (112924852): sodium/potassium-transporting ATPase subunit beta-2 [K01540]
- ATP1B4 (112934460): protein ATP1B4 isoform X1 [K01540]
- ATP1B3 (112934973): sodium/potassium-transporting ATPase subunit beta-3 [K01540]
- PCK2 (112926529): phosphoenolpyruvate carboxykinase [GTP], mitochondrial [K01596; EC 4.1.1.32]
- PCK1 (112932263): phosphoenolpyruvate carboxykinase, cytosolic [GTP] [K01596; EC 4.1.1.32]
- AQP1 (112935407): aquaporin-1 [K09864]
- SLC9A3 (112935440): solute carrier family 9 (sodium/hydrogen exchanger), member 3 [K12040]
- SLC4A4 (112909252): electrogenic sodium bicarbonate cotransporter 1 isoform X1 [K13575]
- SLC38A3 (112911177): solute carrier family 38 (sodium-coupled neutral amino acid transporter), member 3 [K13576]
- SLC25A10 (112920896): solute carrier family 25 (mitochondrial dicarboxylate transporter), member 10 [K13577]
- CA2 (112931543): carbonic anhydrase 2 [K18245; EC 4.2.1.1]
- CA4 (112917956): carbonic anhydrase 4 isoform X1 [K18246; EC 4.2.1.1]
